model_violacein_o2 (27410/group-assignment-2021-group_1_vibrio_natriegens_2021): genome-scale metabolic model of Vibrio natriegens NBRC 15636 = ATCC 14048 = DSM 759
File model_violacein_o2.xml in the GitHub repository 27410/group-assignment-2021-group_1_vibrio_natriegens_2021.
Description: This model was built with CarveMe version 1.4.0

The model has 2650 reactions, 1709 metabolites and 1403 genes. Metabolites by compartment: cytosol 1015, periplasm 377, extracellular space 317.
The model file names no subsystems; reactions are grouped by the subsystem or pathway that their identifiers have in BiGG, VMH, KEGG or MetaCyc, so a group may be only a fragment of its pathway.

Subsystems (reactions, genes):
- Exchange and demand reactions: 313, 0
- Transport, Inner Membrane: 241, 208
- Transport, Outer Membrane Porin: 232, 11
- Glycerophospholipid metabolism: 178, 22
- Cofactor and Prosthetic Group Biosynthesis: 170, 175
- Transport: 142, 192
- Alternate Carbon Metabolism: 137, 137
- Nucleotide Salvage Pathway: 131, 81
- Cell Envelope Biosynthesis: 122, 49
- Lipopolysaccharide Biosynthesis / Recycling: 64, 35
- Membrane Lipid Metabolism: 61, 37
- Transport, extracellular: 51, 53
- Inorganic Ion Transport and Metabolism: 49, 54
- Transport, Outer Membrane: 48, 20
- Arginine and proline metabolism: 47, 43
- Oxidative Phosphorylation: 40, 65
- Reactions with no subsystem: 34, 24
- Murein Recycling: 32, 28
- Glycolysis / Gluconeogenesis: 24, 40
- Purine and Pyrimidine Biosynthesis: 23, 24
- Tyrosine, Tryptophan, and Phenylalanine Metabolism: 22, 29
- Valine, leucine, and isoleucine metabolism: 20, 20
- Methionine Metabolism: 18, 19
- Nitrogen metabolism: 17, 21
- Pyruvate metabolism: 15, 31
- Citric Acid Cycle: 15, 24
- Fatty acid synthesis: 15, 4
- Histidine metabolism: 14, 13
- PHAs Metabolism: 14, 2
- Carbohydrates and related molecules: 13, 7
- Glycine and Serine Metabolism: 13, 24
- Threonine and Lysine Metabolism: 13, 19
- Pentose phosphate pathway: 13, 14
- Aromatic Compounds Degradation, B Ketoadipate pathway: 12, 14
- Cysteine Metabolism: 12, 31
- Murein Biosynthesis: 12, 9
- Folate Metabolism: 11, 14
- Alanine and Aspartate Metabolism: 10, 13
- Amino acids and related molecules: 10, 4
- Membrane Metabolism: 9, 3
- Lysine metabolism: 8, 6
- Energy Metabolism: 8, 7
- Fatty Acid Metabolism: 8, 5
- Tyrosine metabolism: 7, 3
- Valine, leucine and isoleucine degradation: 7, 6
- Anaplerotic Reactions: 7, 12
- Glyoxylate and dicarboxylate metabolism: 6, 8
- Glutamate metabolism: 6, 11
- Amino Acid Metabolism: 5, 5
- Methylglyoxal Metabolism: 5, 9
- Glycine, serine and threonine metabolism: 5, 6
- Fatty acid activation: 5, 3
- NAD Metabolism: 5, 3
- 4 hydroxyphenylacetate catabolism: 4, 2
- Lipids: 4, 3
- Vitamins and Cofactor Biosynthesis: 4, 2
- Butanoate metabolism: 4, 4
- Putative Transporters: 4, 2
- Phosphate and sulfur: 4, 1
- Mannan Metabolism: 4, 1
- Xylan Metabolism: 4, 1
- Aromatic Acid Breakdown: 3, 5
- Fatty Acid Degradation: 3, 4
- Riboflavin metabolism: 3, 4
- Propanoate metabolism: 3, 5
- Glycerolipid metabolism: 3, 5
- Sulfur metabolism: 3, 4
- ATP-driven transport: 3, 12
- Starch and sucrose metabolism: 3, 1
- Aromatic Compound degradation: 3, 1
- Other Amino Acid Metabolism: 3, 4
- Nucleotides: 3, 3
- Central Metabolism: 3, 5
- Glycine, serine, alanine, and threonine metabolism: 3, 3
- Glyoxylate Metabolism: 3, 3
- TCA cycle: 2, 1
- Alternate Carbon and Nitrogen source, Amines and Polyamines Metabolism: 2, 3
- Nucleotide Metabolism: 2, 2
- Secondary transporters: 2, 1
- Glucan Metabolism: 2, 1
- Calvin cycle/Pentose phosphate pathway: 2, 2
- Nitrite metabolism: 2, 2
- Mannitol Metabolism: 2, 0
- Oxidoreduction of electron transfer metabolites: 2, 2
- Biomass and maintenance functions: 2, 3
- Respiration: 2, 2
- Pentose and glucuronate interconversions: 2, 3
- Benzoate degradation: 1, 2
- Urea cycle and metabolism of amino groups: 1, 2
- Alternate Carbon, Butanediol Metabolism: 1, 4
- Purine metabolism (De novo): 1, 1
- IMP Biosynthesis: 1, 2
- Stickland Reaction: 1, 1
- Redox Metabolism: 1, 3
- Purine metabolism: 1, 1
- Urea cycle/amino group metabolism: 1, 2
- ARG transport: 1, 1
- Cellulose Metabolism: 1, 1
- Pyrimidine metabolism: 1, 1
- Phenylacetyl-CoA pathway: 1, 3
- Tetrahydrobiopterin: 1, 1
- Pyrimidine catabolism: 1, 1
- Methane metabolism: 1, 5
- Wood Ljungadhl Pathway: 1, 1
- Iron uptake and metabolism: 1, 3
- Membrane bioenergetics: 1, 1
- Photosynthesis: 1, 1
- Glycolysis: 1, 2
- One carbon pool by folate: 1, 1
- Glutathione metabolism: 1, 1
- Terpenoid backbone biosynthesis: 1, 2
- Fatty acid elongation: 1, 1
- Channel-type facilitator: 1, 5
- Laminarine Metabolism: 1, 1
- Polyprenyl Metabolism: 1, 1
- Inositol phosphate metabolism: 1, 0
- Inositol Metabolism: 1, 1
- Other: 1, 0
- Nitrate Reduction Pathway: 1, 1
- Arabinogalactan biosynthesis: 1, 1
- ORN transport: 1, 4
- Phenylalanine metabolism: 1, 10
- Homogentisate Pathway: 1, 1
- Vitamin B6 metabolism: 1, 1
- Galactose metabolism: 1, 1
- Raffinose Metabolism: 1, 1
- Carbon fixation: 1, 0
- Fructose and mannose metabolism: 1, 0
- PEP-dependent transporter: 1, 2
- Glycogen and sucrose metabolism: 1, 1
- Alanine, aspartate and glutamate metabolism: 1, 1
- SUCC transport: 1, 1
- FUM transport: 1, 2
- Cofactor and Prosthetic Group Metabolism: 1, 4
- Thiamine metabolism: 1, 1
- Tryptophan metabolism: 1, 4
- UREA CYCLE: 1, 7
- Transport, ABC system: 1, 5
- Nucleotides and nucleic acids: 1, 3
- Aromatic Compounds Degradation, Toluene Pathway: 1, 1

Biomass reaction Biomass reaction: 0.000215957 10-Formyltetrahydrofolate + 0.497466 L-Alanine + 0.000215957 S-Adenosyl-L-methionine + 0.286451 L-Arginine + 0.233442 L-Asparagine + 0.233442 L-Aspartate + 52.4155 ATP + 0.00504062 Calcium + 0.00504062 Chloride + 0.000557809 Coenzyme A + 9.68419e-05 Co2+ + 0.129292 CTP + 0.000686609 Cu2+ + 0.0886878 L-Cysteine + 0.0253397 DATP + 0.0261638 DCTP + 0.0261638 DGTP + 0.0253397 DTTP + 0.000215957 Flavin adenine dinucleotide oxidized + 0.00650293 Fe2+ + 0.00756142 Fe3+ + 0.254849 L-Glutamine + 0.254849 L-Glutamate + 0.59329 Glycine + 0.208303 GTP + 47.0666 H2O + 0.0917461 L-Histidine + 0.281354 L-Isoleucine + 0.189029 Potassium + 0.436303 L-Leucine + 0.332324 L-Lysine + 0.148832 L-Methionine + 0.00840103 Magnesium + 0.000215957 5,10-Methylenetetrahydrofolate + 0.000669178 Mn2+ + 9.68419e-05 Menaquinol 8 + 0.00177318 Nicotinamide adenine dinucleotide + 0.000432883 Nicotinamide adenine dinucleotide phosphate + 0.179414 L-Phenylalanine + 0.214074 L-Proline + 0.000215957 Pyridoxal 5'-phosphate + 0.000215957 Riboflavin + 0.208977 L-Serine + 0.004201 Sulfate + 0.000215957 5,6,7,8-Tetrahydrofolate + 0.000215957 Thiamine diphosphate + 0.245675 L-Threonine + 0.0550478 L-Tryptophan + 0.133541 L-Tyrosine + 0.0968419 Undecaprenyl-diphospho-N-acetylmuramoyl-(N-acetylglucosamine)-L-ala-D-glu-meso-2,6-diaminopimeloyl-D-ala-D-ala + 0.139553 UTP + 0.409798 L-Valine + 0.000330231 Zinc => 52.2462 ADP + 52.2462 H+ + 52.242 Phosphate + 0.749462 Diphosphate